Ligand: POSTN
Organism: Bos taurus

Receptors in cell-cell communication lists:
1. ITGAV (Integrin alpha-V): listed by ConnectomeDB2025; inferred from the human pair; PMID 12235007, 27905395
2. ITGB3: listed by ConnectomeDB2025; inferred from the human pair; PMID 12235007
3. ITGB5 (Integrin beta-5): listed by ConnectomeDB2025; inferred from the human pair; PMID 12235007
4. STAB1: listed by ConnectomeDB2025; inferred from the human pair; PMID 36325910
5. STAB2: listed by ConnectomeDB2025; inferred from the human pair; PMID 36325910